Organism: Thiomicrorhabdus indica 13-15A, genome GCF_004293625.1 (Gammaproteobacteria); 5 of 8 orthologous groups of one pathway present.

- PlsC, 1-acyl-sn-glycerol-3-phosphate acyltransferase (COG0204; EC 2.3.1.51): D9T12_RS00570 (WP_130536347.1, 724 aa), D9T12_RS10335 (WP_130538096.1, 250 aa)
  a 1-acyl-sn-glycero-3-phosphate + an acyl-CoA = a 1,2-diacyl-sn-glycero-3-phosphate + CoA
- CdsA, CDP-diglyceride synthetase (COG0575; EC 2.7.7.41): D9T12_RS06625 (WP_130537433.1, 276 aa)
  a 1,2-diacyl-sn-glycero-3-phosphate + CTP + H(+) = a CDP-1,2-diacyl-sn-glycerol + diphosphate
- Psd, Phosphatidylserine decarboxylase (COG0688; EC 4.1.1.65): D9T12_RS07180 (WP_130537534.1, 294 aa)
  a 1,2-diacyl-sn-glycero-3-phospho-L-serine + H(+) = a 1,2-diacyl-sn-glycero-3-phosphoethanolamine + CO2
- PgsA, Phosphatidylglycerophosphate synthase (COG0558; EC 2.7.8.5): D9T12_RS05795 (WP_130537289.1, 190 aa)
  a CDP-1,2-diacyl-sn-glycerol + sn-glycerol 3-phosphate = a 1,2-diacyl-sn-glycero-3-phospho-(1'-sn-glycero-3'-phosphate) + CMP + H(+)
- PgpA, Phosphatidylglycerophosphatase A (COG1267; EC 3.1.3.27): D9T12_RS07080 (WP_130537516.1, 166 aa)
  a 1,2-diacyl-sn-glycero-3-phospho-(1'-sn-glycero-3'-phosphate) + H2O = a 1,2-diacyl-sn-glycero-3-phospho-(1'-sn-glycerol) + phosphate
Not found in this genome: PlsB (COG2937), Cls (COG1502), PgpB (COG0671)

Pathway or system: Phospholipid biosynthesis.
